A KEGG organism pathway
Organism: Capra hircus (goat) (Eukaryotes > Animals > Mammals > Artiodactyla)
Genes are placed on KEGG's reference pathway by orthology. The organism may not use every step.

Genes
102169935: arylamine N-acetyltransferase 1 [K00622; EC 2.3.1.5]
CYP1A2 (102170554): cytochrome P450 1A2 [K07409; EC 1.14.14.1]
102183750: sulfotransferase 1A1 [K01014; EC 2.8.2.1]
CYP1A1 (102170823): cytochrome P450 1A1 [K07408; EC 1.14.14.1]
CYP1B1 (102184252): cytochrome P450 1B1 [K07410; EC 1.14.14.1]
CYP2C320 (106503891): cytochrome P450 2C31 [K07413; EC 1.14.14.1]
CYP2C87 (102185708): cytochrome P450 2C19 isoform X1 [K07413; EC 1.14.14.1]
CYP2C81 (102169851): cytochrome P450 2C31 [K07413; EC 1.14.14.1]
102180722: LOW QUALITY PROTEIN: cytochrome P450 2C23 [K07413; EC 1.14.14.1]
CYP2C89 (100861186): LOW QUALITY PROTEIN: cytochrome P450 2C31 [K07413; EC 1.14.14.1]
CYP2C82 (108633308): cytochrome P450 2C31-like [K07413; EC 1.14.14.1]
CYP2C88 (102188304): cytochrome P450 2C9 isoform X1 [K07413; EC 1.14.14.1]
CYP2C90 (102185739): cytochrome P450 2C18 [K07413; EC 1.14.14.1]
EPHX1 (100860945): epoxide hydrolase 1 precursor [K01253; EC 3.3.2.9]
MGST3 (100860758): microsomal glutathione S-transferase 3 [K00799; EC 2.5.1.18]
102174170: glutathione S-transferase A1 [K00799; EC 2.5.1.18]
GSTM3 (102188913): glutathione S-transferase Mu 3 [K00799; EC 2.5.1.18]
100861222: glutathione S-transferase Mu 1 [K00799; EC 2.5.1.18]
102189813: glutathione S-transferase Mu 1 [K00799; EC 2.5.1.18]
102190481: glutathione S-transferase Mu 1 isoform X1 [K00799; EC 2.5.1.18]
102185621: glutathione S-transferase Mu 1 isoform X1 [K00799; EC 2.5.1.18]
108637838: glutathione S-transferase theta-1 isoform X1 [K00799; EC 2.5.1.18]
102178383: glutathione S-transferase theta-1 [K00799; EC 2.5.1.18]
MGST2 (102185021): microsomal glutathione S-transferase 2 isoform X1 [K00799; EC 2.5.1.18]
GSTO2 (102190488): glutathione S-transferase omega-2 [K00799; EC 2.5.1.18]
102174444: glutathione S-transferase A2 [K00799; EC 2.5.1.18]
102173702: glutathione S-transferase A2 [K00799; EC 2.5.1.18]
102175171: glutathione S-transferase A4 [K00799; EC 2.5.1.18]
102174708: glutathione S-transferase A4-like [K00799; EC 2.5.1.18]
102190016: glutathione S-transferase omega-1 [K00799; EC 2.5.1.18]
102189370: glutathione S-transferase omega-1 isoform X1 [K00799; EC 2.5.1.18]
106503993: glutathione S-transferase Mu 1 [K00799; EC 2.5.1.18]
108633298: glutathione S-transferase Mu 1-like [K00799; EC 2.5.1.18]
MGST1 (108636034): microsomal glutathione S-transferase 1 [K00799; EC 2.5.1.18]
102179973: glutathione S-transferase theta-4 [K00799; EC 2.5.1.18]
100861197: glutathione S-transferase P [K23790; EC 2.5.1.18]
102184041: glutathione S-transferase P isoform X1 [K23790; EC 2.5.1.18]
GSTK1 (102182665): glutathione S-transferase kappa 1 [K13299; EC 2.5.1.18]
HPGDS (102191223): hematopoietic prostaglandin D synthase [K04097; EC 5.3.99.2, 2.5.1.18]
102181069: bile salt sulfotransferase [K11822; EC 2.8.2.14]
108633179: bile salt sulfotransferase-like [K11822; EC 2.8.2.14]
CYP3A28 (102191297): cytochrome P450 3A28 isoform X1 [K07424; EC 1.14.14.1]
CYP3A24 (102181382): cytochrome P450 3A24 [K07424; EC 1.14.14.1]
CYP3A74 (102191011): cytochrome P450 3A24 isoform X1 [K07424; EC 1.14.14.1]
CYP3A76 (102168966): cytochrome P450 3A24 [K07424; EC 1.14.14.1]
PTGS2 (100860905): prostaglandin G/H synthase 2 [K11987; EC 1.14.99.1]
HSD11B1 (102168375): corticosteroid 11-beta-dehydrogenase isozyme 1 isoform X1 [K15680; EC 1.1.1.146]
HSD11B1L (102182297): hydroxysteroid 11-beta-dehydrogenase 1-like protein isoform X3 [K15680; EC 1.1.1.146]
108633281: carbonyl reductase [NADPH] 1 [K00079; EC 1.1.1.184, 1.1.1.189, 1.1.1.197]
102178311: carbonyl reductase [NADPH] 1 [K00079; EC 1.1.1.184, 1.1.1.189, 1.1.1.197]
102172669: carbonyl reductase [NADPH] 1 [K00079; EC 1.1.1.184, 1.1.1.189, 1.1.1.197]
108635036: UDP-glucuronosyltransferase 2B17-like [K00699; EC 2.4.1.17]
108635048: UDP-glucuronosyltransferase 2B17-like [K00699; EC 2.4.1.17]
106501841: LOW QUALITY PROTEIN: UDP-glucuronosyltransferase 2B17 [K00699; EC 2.4.1.17]
108635495: UDP-glucuronosyltransferase 2B4-like [K00699; EC 2.4.1.17]
108635540: UDP-glucuronosyltransferase 2B4-like [K00699; EC 2.4.1.17]
102186850: UDP-glucuronosyltransferase 2B31 isoform X1 [K00699; EC 2.4.1.17]
102175204: UDP-glucuronosyltransferase 2B4 [K00699; EC 2.4.1.17]
108633246: UDP-glucuronosyltransferase 2B4-like [K00699; EC 2.4.1.17]
102171967: UDP-glucuronosyltransferase 2B4-like isoform X1 [K00699; EC 2.4.1.17]
102172432: UDP-glucuronosyltransferase 2B4 [K00699; EC 2.4.1.17]
102173083: UDP-glucuronosyltransferase 2B4-like [K00699; EC 2.4.1.17]
102173552: UDP-glucuronosyltransferase 2B4 [K00699; EC 2.4.1.17]
106503958: UDP-glucuronosyltransferase 2C1 [K00699; EC 2.4.1.17]
102168532: UDP-glucuronosyltransferase 2C1 isoform X1 [K00699; EC 2.4.1.17]
102175670: UDP-glucuronosyltransferase 2C1 [K00699; EC 2.4.1.17]
102183140: UDP-glucuronosyltransferase 2C1 isoform X1 [K00699; EC 2.4.1.17]
108633190: UDP-glucuronosyltransferase 2C1-like [K00699; EC 2.4.1.17]
102168522: UDP-glucuronosyltransferase 2A2 isoform X1 [K00699; EC 2.4.1.17]
102190288: UDP-glucuronosyltransferase 1-1 isoform X2 [K00699; EC 2.4.1.17]
102173709: LOW QUALITY PROTEIN: UDP-glucuronosyltransferase 1-3 [K00699; EC 2.4.1.17]
CYP2E1 (102182294): cytochrome P450 2E1 [K07415; EC 1.14.14.-]

Compounds on the reference map, across all species
Hydrogen peroxide; Naphthalene-1,2-diol; N-Acetoxy-4-aminobiphenyl; N-Hydroxy-4-aminobiphenyl; Chromium; Ethylene; Ethylene oxide; 1,2-Dichloroethane; Chloroacetaldehyde; Vinyl chloride; Aflatoxin B1; Melphalan; Benzo[a]pyrene; Thiotepa; 4-Aminobiphenyl; 9-Hydroxybenzo[a]pyrene; N-Nitrosodimethylamine; 1,2-Naphthoquinone; Benzo[a]pyrene-9,10-oxide; Benzo[a]pyrene-7,8-oxide; Benzo[a]pyrene-4,5-oxide; Benzo[a]pyrene-7,8-dihydrodiol; Benzo[a]pyrene-7,8-dihydrodiol-9,10-oxide; 9-Hydroxybenzo[a]pyrene-4,5-oxide; 4,5-Dihydro-4-hydroxy-5-S-glutathionyl-benzo[a]pyrene; 7,8-Dihydro-7-hydroxy-8-S-glutathionyl-benzo[a]pyrene; Glutathione episulfonium ion; 2-Amino-1-methyl-6-phenylimidazo[4,5-b]pyridine; 4-(N-Nitrosomethylamino)-1-(3-pyridyl)-1-butanone; Hydroxyl radical; Sulfur mustard; 2-Amino-3-methylimidazo[4,5-f]quinoline; MeIQx; 7,12-Dimethylbenz[a]anthracene; 1a,11b-Dihydro-4,9-dimethylbenz[a]anthra[3,4-b]oxirene; trans-3,4-Dihydro-3,4-dihydroxy-7,12-dimethylbenz[a]anthracene; Sudan I; (1aalpha,2beta,3alpha,11calpha)-1a,2,3,11c-Tetrahydro-6,11-dimethylbenzo[6,7]phenanthro[3,4-b]oxirene-2,3-diol; 7-Hydroxymethyl-12-methylbenz[a]anthracene; 7-Hydroxymethyl-12-methylbenz[a]anthracene sulfate; 4-[(Hydroxymethyl)nitrosoamino]-1-(3-pyridinyl)-1-butanone; 4-(Nitrosoamino)-1-(3-pyridinyl)-1-butanone; 4-Hydroxy-1-(3-pyridinyl)-1-butanone; 4-Hydroxy-4-(methylnitrosoamino)-1-(3-pyridinyl)-1-butanone; 4-Oxo-1-(3-pyridyl)-1-butanone; N-Nitrosomethanamine; 3-Succinoylpyridine; 4-(Methylnitrosamino)-1-(3-pyridyl)-1-butanol; 1-(Methylnitrosoamino)-4-(3-pyridinyl)-1,4-butanediol; 5-(3-Pyridyl)-2-hydroxytetrahydrofuran; gamma-Hydroxy-3-pyridinebutanoate; alpha-[3-[(Hydroxymethyl)nitrosoamino]propyl]-3-pyridinemethanol; alpha-[3-(Nitrosoamino)propyl]-3-pyridinemethanol; 1-(3-Pyridinyl)-1,4-butanediol; Aflatoxin B1-exo-8,9-epoxide; 4-(Methylnitrosamino)-1-(1-oxido-3-pyridinyl)-1-butanone; 4-(Methylnitrosamino)-1-(3-pyridyl-N-oxide)-1-butanol; 4-(Methylnitrosamino)-1-(3-pyridyl)-1-butanol glucuronide; NNAL-N-glucuronide; 1-Phenylazo-2,6-dihydroxynaphthalene; 1-(4-Hydroxyphenylazo)-2-naphthol; 1-(4-Hydroxyphenylazo)-naphthalene-2,6-diol; 1-(3,4-Dihydroxyphenylazo)-2-naphthol; Benzenediazonium; 4-Acetylaminobiphenyl; 2-Hydroxyamino-1-methyl-6-phenylimidazo[4,5-b]pyridine; 2-Acetoxyamino-1-methyl-6-phenylimidazo[4,5-b]pyridine; N-Sulfonyloxy-PhIP; N-Hydroxy-IQ; N-Acetoxy-IQ; N-Hydroxy-MeIQx; N-Acetoxy-MeIQx; alpha-Hydroxy-NDMA; Methyldiazonium ion; Chloroethylene oxide; S-(2-Chloroethyl)glutathione; 1,2-Dichloroethanol; Methyldiazohydroxide

The pathway described above: Chemical carcinogenesis - DNA adducts - Capra hircus (goat)
KEGG pathway chx05204
Class: Human Diseases > Cancer: overview

It has been estimated that exposure to environmental chemical carcinogens may contribute significantly to the causation of a sizable fraction, perhaps a majority, of human cancers. Human carcinogens act through a variety of genotoxic and non-genotoxic mechanisms. Genotoxic carcinogens can attack biological macromolecules such as DNA and RNA either directly or indirectly through metabolism, resulting in the formation of adducts with these macromolecules. If DNA adducts escape cellular repair mechanisms and persist, they may lead to miscoding, resulting in permanent mutations. Mutations cause an undefined number of cell changes, translated into aberrant protein expression and in changes in cell cycle control.

Related pathways
Metabolism of xenobiotics by cytochrome P450; Colorectal cancer; Renal cell carcinoma; Prostate cancer; Bladder cancer; Acute myeloid leukemia; Small cell lung cancer; Non-small cell lung cancer; Breast cancer; Hepatocellular carcinoma; Gastric cancer

References
Luch A. Nature and nurture - lessons from chemical carcinogenesis. Nat Rev Cancer 5:113-25 (2005) doi:10.1038/nrc1546
Hecht SS. Tobacco carcinogens, their biomarkers and tobacco-induced cancer. Nat Rev Cancer 3:733-44 (2003) doi:10.1038/nrc1190
Oliveira PA et al. Chemical carcinogenesis. An Acad Bras Cienc 79:593-616 (2007) doi:10.1590/S0001-37652007000400004
Wogan GN et al. Environmental and chemical carcinogenesis. Semin Cancer Biol 14:473-86 (2004) doi:10.1016/j.semcancer.2004.06.010
Hang B. Formation and repair of tobacco carcinogen-derived bulky DNA adducts. J Nucleic Acids 2010:709521 (2010) doi:10.4061/2010/709521
Tsuneoka Y et al. 4-aminobiphenyl-induced liver and urinary bladder DNA adduct formation in Cyp1a2(-/-) and Cyp1a2(+/+) mice. J Natl Cancer Inst 95:1227-37 (2003) doi:10.1093/jnci/djg025
Kawanishi S et al. The role of metals in site-specific DNA damage with reference to carcinogenesis. Free Radic Biol Med 32:822-32 (2002) doi:10.1016/S0891-5849(02)00779-7
Patterson AD et al. Xenobiotic metabolism: a view through the metabolometer. Chem Res Toxicol 23:851-60 (2010) doi:10.1021/tx100020p
Turesky RJ et al. Formation and persistence of DNA adducts of 2-amino-3-methylimidazo[4,5-f]quinoline in the rat and nonhuman primates. Mutat Res 376:235-41 (1997) PMID:9202760
Immonen E et al. Toxicokinetics of the food-toxin IQ in human placental perfusion is not affected by ABCG2 or xenobiotic metabolism. Placenta 31:641-8 (2010) doi:10.1016/j.placenta.2010.05.002
Solomon MS et al. Mutational and DNA binding specificity of the carcinogen 2-amino-3, 8-dimethylimidazo[4,5-f]quinoxaline. J Biol Chem 271:18368-74 (1996) PMID:8702479
Nauwelaers G et al. DNA adduct formation of 4-aminobiphenyl and heterocyclic aromatic amines in human hepatocytes. Chem Res Toxicol 24:913-25 (2011) doi:10.1021/tx200091y
Title The Health Consequences of Involuntary Exposure to Tobacco Smoke: A Report of the Surgeon General. The Health Consequences of Involuntary Exposure to Tobacco Smoke: A Report of the  (2006)
Singh R et al. The relationship between biomarkers of oxidative DNA damage, polycyclic aromatic hydrocarbon DNA adducts, antioxidant status and genetic susceptibility following exposure to environmental air pollution in humans. Mutat Res 620:83-92 (2007) doi:10.1016/j.mrfmmm.2007.02.025
Lodovici M et al. Benzo(a)pyrene diolepoxide (BPDE)-DNA adduct levels in leukocytes of smokers in relation to polymorphism of CYP1A1, GSTM1, GSTP1, GSTT1, and mEH. Cancer Epidemiol Biomarkers Prev 13:1342-8 (2004)
Androutsopoulos VP et al. Cytochrome P450 CYP1A1: wider roles in cancer progression and prevention. BMC Cancer 9:187 (2009) doi:10.1186/1471-2407-9-187
Gonzalez FJ and Kimura S. Understanding the role of xenobiotic-metabolism in chemical carcinogenesis using gene knockout mice. Mutat Res 477:79-87 (2001) doi:10.1016/S0027-5107(01)00109-9
Banoglu E. Current status of the cytosolic sulfotransferases in the metabolic activation of promutagens and procarcinogens. Curr Drug Metab 1:1-30 (2000) doi:10.2174/1389200003339234
Lehner AF et al. Mass spectrometric analysis of 7-sulfoxymethyl-12-methylbenz[a]anthracene and related electrophilic polycyclic aromatic hydrocarbon metabolites. J Mass Spectrom 39:1366-78 (2004) doi:10.1002/jms.730
Stiborova M et al. Oxidation of the carcinogenic non-aminoazo dye 1-phenylazo-2-hydroxy-naphthalene (Sudan I) by cytochromes P450 and peroxidases: a comparative study. Interdiscip Toxicol 2:195-200 (2009) doi:10.2478/v10102-009-0017-z
Maanen MJ et al. Chemistry, pharmacology and pharmacokinetics of N,N',N" -triethylenethiophosphoramide (ThioTEPA). Cancer Treat Rev 26:257-68 (2000) doi:10.1053/ctrv.2000.0170
Hoes I et al. Comparison between capillary and nano liquid chromatography-electrospray mass spectrometry for the analysis of minor DNA-melphalan adducts. J Chromatogr B Biomed Sci Appl 748:197-212 (2000) doi:10.1016/S0378-4347(00)00400-X
Lee JC et al. Oxidative stress and metal carcinogenesis. Free Radic Biol Med 53:742-57 (2012) doi:10.1016/j.freeradbiomed.2012.06.002
Wild CP and Turner PC. The toxicology of aflatoxins as a basis for public health decisions. Mutagenesis 17:471-81 (2002) doi:10.1093/mutage/17.6.471
Kobertz WR et al. An intercalation inhibitor altering the target selectivity of DNA damaging agents: synthesis of site-specific aflatoxin B1 adducts in a p53 mutational hotspot. Proc Natl Acad Sci U S A 94:9579-84 (1997) PMID:9275165
Bailey EA et al. A viral genome containing an unstable aflatoxin B1-N7-guanine DNA adduct situated at a unique site. Nucleic Acids Res 24:2821-8 (1996) PMID:8759017
Chiang HC et al. Metabolic effects of CYP2A6 and CYP2A13 on 4-(methylnitrosamino)-1-(3-pyridyl)-1-butanone (NNK)-induced gene mutation--a mammalian cell-based mutagenesis approach. Toxicol Appl Pharmacol 253:145-52 (2011) doi:10.1016/j.taap.2011.03.022
Bhat SH et al. A new liquid chromatography/mass spectrometry method for 4-(methylnitrosamino)-1-(3-pyridyl)-1-butanol (NNAL) in urine. Rapid Commun Mass Spectrom 25:115-21 (2011) doi:10.1002/rcm.4824
Maertens LA et al. Formation and distribution of NNK metabolites in an isolated perfused rat lung. Drug Metab Dispos 38:752-60 (2010) doi:10.1124/dmd.109.031492
Lee VM et al. An evaluation of the roles of metabolic denitrosation and alpha-hydroxylation in the hepatotoxicity of N-Nitrosodimethylamine. Chem Res Toxicol 9:1319-24 (1996) PMID:8951235
Swenberg JA et al. Endogenous versus exogenous DNA adducts: their role in carcinogenesis, epidemiology, and risk assessment. Toxicol Sci 120 Suppl 1:S130-45 (2011) doi:10.1093/toxsci/kfq371
Yang Y et al. Immunohistochemical detection of 1,N(6)-ethenodeoxyadenosine, a promutagenic DNA adduct, in liver of rats exposed to vinyl chloride or an iron overload. Carcinogenesis 21:777-81 (2000) doi:10.1093/carcin/21.4.777
Bartsch H and Nair J. Oxidative stress and lipid peroxidation-derived DNA-lesions in inflammation driven carcinogenesis. Cancer Detect Prev 28:385-91 (2004) doi:10.1016/j.cdp.2004.07.004
Kehe K and Szinicz L. Medical aspects of sulphur mustard poisoning. Toxicology 214:198-209 (2005) doi:10.1016/j.tox.2005.06.014
Matijasevic Z and Volkert MR. Base excision repair sensitizes cells to sulfur mustard and chloroethyl ethyl sulfide. DNA Repair (Amst) 6:733-41 (2007) doi:10.1016/j.dnarep.2006.12.014
